MapMan bin: Cellular respiration > oxidative phosphorylation > NADH dehydrogenase complex > non-core modules > component NDUFC2
Species: Davidia involucrata
Database: MapMan bin assignment (PLAZA 5.0)
Identifier: 2.4.1.4.7
Parent bin: Cellular respiration > oxidative phosphorylation > NADH dehydrogenase complex > non-core modules

Genes assigned to this bin (2):
- Dinv01135
- Dinv17881
